Malonyl-CoA biosynthesis in Tropicimonas isoalkanivorans

Class: Lipid metabolism. Proteins placed by automatic annotation (unreviewed entries).

Sub-pathway: malonyl-CoA from acetyl-CoA
Step 1 of 1: biotin carboxylase (EC 6.3.4.14). Genes: SAMN04488094_102558 (A0A1I1GH13)
  N(6)-biotinyl-L-lysyl-[protein] + hydrogencarbonate + ATP = N(6)-carboxybiotinyl-L-lysyl-[protein] + ADP + phosphate + H(+) [RHEA:13501]
Step 1 of 1: acetyl-CoA carboxytransferase (EC 2.1.3.15). Genes: accD (SAMN04488094_11354, A0A1I1NWY4), accA (SAMN04488094_11453, A0A1I1P849)
  N(6)-carboxybiotinyl-L-lysyl-[protein] + acetyl-CoA = N(6)-biotinyl-L-lysyl-[protein] + malonyl-CoA [RHEA:54728]
